Organism: Populus trichocarpa

Inferred computationally, by protein orthology, from the curated rice pathway; names of forms and residue numbers follow that pathway's proteins.

Steps in order:

Step 1: alpha,alpha-trehalose-phosphate synthase (UDP-forming)
Reaction: G6P + UDP-Glc => UDP + αα-T6P + H+
Location: cytosol
Catalyst: alpha,alpha-trehalose-phosphate synthase (UDP-forming), alpha,alpha-trehalose-phosphate synthase (UDP-forming) activity (EC 2.4.1.15)
Where:
  G6P = alpha-D-glucose 6-phosphate(2-)
  UDP-Glc = UDP-alpha-D-glucose(2-)
  αα-T6P = alpha,alpha-trehalose 6-phosphate
  alpha,alpha-trehalose-phosphate synthase (UDP-forming) = any of Homologues of trehalose-6-phosphate synthase (LOC_OS03G12360.1), Homologues of trehalose-6-phosphate synthase (LOC_OS05G44210.1), Homologues of trehalose-6-phosphate synthase (LOC_OS09G20990.1), Homologues of trehalose-6-phosphate synthase (LOC_OS02G54820.1)
  Homologues of trehalose-6-phosphate synthase (LOC_OS03G12360.1) = any of LOC7457812, LOC7462667
  Homologues of trehalose-6-phosphate synthase (LOC_OS05G44210.1) = any of LOC7454402, LOC18095412, LOC7476300
  Homologues of trehalose-6-phosphate synthase (LOC_OS09G20990.1) = any of LOC7453760, LOC7458026
  Homologues of trehalose-6-phosphate synthase (LOC_OS02G54820.1) = any of LOC7493347, LOC7465995
Leads to: step 2

Step 2: Trehalose-phosphatase
Reaction: αα-T6P + H2O => alpha,alpha'-trehalose + Pi
Location: cytosol
Catalyst: Homologues of trehalose-phosphatase (LOC_Os10g40550), trehalose-phosphatase activity (EC 3.1.3.12)
Where:
  Homologues of trehalose-phosphatase (LOC_Os10g40550) = any of LOC7453982, LOC7481813

Members (11): LOC18095412, LOC7453760, LOC7453982, LOC7454402, LOC7457812, LOC7458026, LOC7462667, LOC7465995, LOC7476300, LOC7481813, LOC7493347

Name of the pathway: Trehalose biosynthesis I
Plant Reactome R-PTI-1119516; GO: trehalose biosynthetic process (GO:0005992)

Part of: Carbohydrate metabolism